# Vesicle trafficking > post-Golgi trafficking > vacuolar protein sorting > storage vacuole sorting receptor (RMR)

Organism: Aquilegia oxysepala
Source: MapMan bin assignment (PLAZA 5.0)

Genes assigned to this bin (2):
- Aqoxy5G02454
- Aqoxy6G02242

Identifier: 22.3.3.2
Parent bin: Vesicle trafficking > post-Golgi trafficking > vacuolar protein sorting
